Amino acids and related molecules in Calditerrivibrio nitroreducens DSM 19672
Subsystem of EMBL GEMs Calditerrivibrio nitroreducens DSM 19672, a genome-scale metabolic model of Calditerrivibrio nitroreducens DSM 19672. It holds 8 reactions and 6 genes.
The model file names no subsystems; reactions are grouped by the subsystem or pathway that their identifiers have in BiGG, VMH, KEGG or MetaCyc, so a group may be only a fragment of its pathway.

1. Tetrahydrodipicolinate acetyltransferase, EC 2.3.1.-, 2.3.1.89
   Acetyl-CoA + H2O + 2,3,4,5-Tetrahydrodipicolinate → Coenzyme A + N Acetyl L 2 amino 6 oxopimelate  (cytosol)
   Genes: WP_013451920.1

2. Acetyl L L diaminopimelate aminotransferase
   L-Glutamate + N Acetyl L 2 amino 6 oxopimelate → 2-Oxoglutarate + N6 Acetyl LL 2 6 diaminopimelate  (cytosol)

3. N6 acetyl LL 2 6 diaminoheptanedioate amidohydrolase
   H2O + N6 Acetyl LL 2 6 diaminopimelate ⇌ LL-2,6-Diaminoheptanedioate + Acetate  (cytosol)
   Genes: WP_013451227.1

4. Imidazoleglycerol phosphate dehydratase, EC 4.2.1.19
   D-erythro-1-(Imidazol-4-yl)glycerol 3-phosphate + H+ → H2O + 3-(Imidazol-4-yl)-2-oxopropyl phosphate  (cytosol)
   Genes: WP_013452051.1

5. Histidinol phosphate transaminase, EC 2.6.1.9
   L-Glutamate + 3-(Imidazol-4-yl)-2-oxopropyl phosphate → 2-Oxoglutarate + H+ + L-Histidinol phosphate  (cytosol)
   Genes: WP_013450221.1

6. Methylmalonate semialdehyde dehydrogenase  acylating
   Coenzyme A + Nicotinamide adenine dinucleotide + S Methylmalonate semialdehyde → CO2 + Nicotinamide adenine dinucleotide - reduced + Propanoyl-CoA  (cytosol)

7. Ornithine carbamoyltransferase, EC 2.1.3.3
   Carbamoyl phosphate + L Ornithine ⇌ L-Citrulline + H+ + Phosphate  (cytosol)
   Genes: WP_013450866.1

8. 2 keto 4 methylthiobutyrate transamination
   L-Aspartate + 2-keto-4-methylthiobutyrate → L-Methionine + Oxaloacetate  (cytosol)
   Genes: WP_013450207.1